# Caffeine metabolism - Cryptomeria japonica (Japanese cedar)
KEGG pathway cjf00232
Organism: Cryptomeria japonica (Japanese cedar) (Eukaryotes > Plants > other Seed plants > Cypress family)
The steps and any description are KEGG's general ones. This genome's genes are matched to them by orthology.
Class: Metabolism > Biosynthesis of other secondary metabolites

Reactions:
1-Methylxanthine => 1-Methyluric acid. 1-Methylxanthine + H2O + Oxygen <=> 1-Methyluric acid + Hydrogen peroxide (R07942, EC 1.17.3.2). Catalysed by xanthine dehydrogenase/oxidase: 131079441.
1,3,7-Trimethyluric acid => 3,6,8-Trimethylallantoin. 1,3,7-Trimethyluric acid + Oxygen + 2 H2O <=> 3,6,8-Trimethylallantoin + CO2 + Hydrogen peroxide (R07981, EC 1.7.3.3). Catalysed by urate oxidase: 131041187.
1,7-Dimethylxanthine => 1,7-Dimethyluric acid. 1,7-Dimethylxanthine + Oxygen + H2O <=> 1,7-Dimethyluric acid + Hydrogen peroxide (R07977, EC 1.17.3.2). Catalysed by xanthine dehydrogenase/oxidase: 131079441.
Theobromine => 3,7-Dimethyluric acid. Theobromine + H2O + Oxygen <=> 3,7-Dimethyluric acid + Hydrogen peroxide (R07978, EC 1.17.3.2). Catalysed by xanthine dehydrogenase/oxidase: 131079441.
7-Methylxanthine => 7-Methyluric acid. 7-Methylxanthine + Oxygen + H2O <=> 7-Methyluric acid + Hydrogen peroxide (R07979, EC 1.17.3.2). Catalysed by xanthine dehydrogenase/oxidase: 131079441.
